Pathway: beta-Lactam resistance - Candidatus Vallotiella adelgis
KEGG pathway vcv01501
Organism: Candidatus Vallotiella adelgis (Prokaryotes > Bacteria > Betaproteobacteria > Vallotiella)
Genes are placed on KEGG's reference pathway by orthology. The organism may not use every step.
Class: Human Diseases > Drug resistance: antimicrobial

## Interactions and regulation (reference wiring, genes placed by orthology)
  beta-Lactam antibiotics inhibits mrcA, mrdA and penA.
  beta-Lactam antibiotics indirectly activates ampG.

## Genes
  ampG (GJV44_00889): Protein AmpG [K08218]
  mrcA (GJV44_00527): Penicillin-binding protein 1A [K05366; EC 2.4.99.28, 3.4.16.4]
  mrdA (GJV44_00897): Peptidoglycan D,D-transpeptidase MrdA [K05515; EC 3.4.16.4]
  penA (GJV44_00479): putative peptidoglycan D,D-transpeptidase PenA [K03587; EC 3.4.16.4]
